Phosphotransferase system (PTS) - Anaerococcus prevotii
KEGG pathway apr02060
Organism: Anaerococcus prevotii (Prokaryotes > Bacteria > other Bacillota > Anaerococcus)
The steps and any description are KEGG's general ones. This genome's genes are matched to them by orthology.
Class: Environmental Information Processing > Membrane transport

## Interactions and regulation (reference wiring, genes placed by orthology)
  Apre_0883 [ptsI] activates Apre_0882 [ptsH]/Apre_1641 [ptsH] by phosphorylation.
  Apre_0882 [ptsH]/Apre_1641 [ptsH] activates Apre_0218 [crr], Apre_0083 [nagE], Apre_1540 [scrA], the complex of Apre_0473 [treB] + Apre_0218 [crr], the complex of Apre_1583 [celB] + Apre_1585 [celA] + Apre_1586 [celC], the complex of Apre_0202 [manZ] + Apre_0201 [manY] + Apre_0200 [manX], Apre_0157 [sorB] and Apre_1675 [agaV] by phosphorylation.
  Apre_0218 [crr] is linked to D-Glucose 6-phosphate (relation type not given).
  The complex of Apre_0202 [manZ] + Apre_0201 [manY] + Apre_0200 [manX] is linked to D-Mannose 6-phosphate (relation type not given).
  Apre_0083 [nagE] is linked to N-Acetyl-D-glucosamine 6-phosphate (relation type not given).
  Apre_0218 [crr] is linked to Maltose 6'-phosphate/D-Glucose 6-phosphate (relation type not given).
  Apre_0157 [sorB] is linked to Sorbose 1-phosphate (relation type not given).
  Apre_1540 [scrA] is linked to Sucrose 6-phosphate (relation type not given).
  Apre_0218 [crr] is linked to Arbutin 6-phosphate/Salicin 6-phosphate/6-Phospho-beta-D-glucosyl-(1,4)-D-glucose (relation type not given).
  Apre_1675 [agaV] is linked to N-Acetyl-D-galactosamine 6-phosphate (relation type not given).
  Apre_0218 [crr] is linked to N-Acetylmuramic acid 6-phosphate (relation type not given).
  The complex of Apre_0473 [treB] + Apre_0218 [crr] is linked to alpha,alpha'-Trehalose 6-phosphate (relation type not given).
  The complex of Apre_1583 [celB] + Apre_1585 [celA] + Apre_1586 [celC] is linked to N,N'-Diacetylchitobiose 6'-phosphate/6-Phospho-beta-D-glucosyl-(1,4)-D-glucose (relation type not given).
  Apre_0882 [ptsH]/Apre_1641 [ptsH] activates Apre_0383 [fruA] by phosphorylation.
  D-Glucose is linked to Apre_0218 [crr] (relation type not given).
  D-Mannose is linked to the complex of Apre_0202 [manZ] + Apre_0201 [manY] + Apre_0200 [manX] (relation type not given).
  Apre_0382 [fruK]/Apre_0435 [fruK] is linked to beta-D-Fructose 1,6-bisphosphate (relation type not given).
  N-Acetyl-D-glucosamine is linked to Apre_0083 [nagE] (relation type not given).
  Maltose/D-Glucose is linked to Apre_0218 [crr] (relation type not given).
  Sorbose is linked to Apre_0157 [sorB] (relation type not given).
  Sucrose is linked to Apre_1540 [scrA] (relation type not given).
  Arbutin/Salicin/Cellobiose is linked to Apre_0218 [crr] (relation type not given).
  N-Acetyl-D-galactosamine is linked to Apre_1675 [agaV] (relation type not given).
  alpha,alpha-Trehalose is linked to the complex of Apre_0473 [treB] + Apre_0218 [crr] (relation type not given).
  N-Acetylmuramate is linked to Apre_0218 [crr] (relation type not given).
  Cellobiose/Chitobiose is linked to the complex of Apre_1583 [celB] + Apre_1585 [celA] + Apre_1586 [celC] (relation type not given).

## Genes
  Apre_0883: phosphoenolpyruvate-protein phosphotransferase [K08483; EC 2.7.3.9]
  Apre_0882: Phosphotransferase system, phosphocarrier protein HPr [K02784]
  Apre_1641: Phosphotransferase system, phosphocarrier protein HPr [K02784]
  Apre_0218: PTS system, glucose subfamily, IIA subunit [K02777; EC 2.7.1.-]
  Apre_0083: PTS system, N-acetylglucosamine-specific IIBC subunit [K02804; EC 2.7.1.193]
  Apre_1540: phosphotransferase system EIIC [K02810; EC 2.7.1.211]
  Apre_0453: PTS system, alpha-glucoside-specific IIBC subunit [K02750; EC 2.7.1.208, 2.7.1.-]
  Apre_0473: PTS system, trehalose-specific IIBC subunit [K02819; EC 2.7.1.201]
  Apre_1586: phosphotransferase system PTS lactose/cellobiose-specific IIA subunit [K02759; EC 2.7.1.196, 2.7.1.205]
  Apre_1585: phosphotransferase system lactose/cellobiose-specific IIB subunit [K02760; EC 2.7.1.196, 2.7.1.205]
  Apre_1583: PTS system, lactose/cellobiose family IIC subunit [K02761]
  Apre_0200: protein-N(pi)-phosphohistidine--sugar phosphotransferase [K02794; EC 2.7.1.191]
  Apre_0201: phosphotransferase system PTS sorbose-specific IIC subunit [K02795]
  Apre_0202: PTS system mannose/fructose/sorbose family IID component [K02796]
  Apre_0157: PTS system sorbose subfamily IIB component [K02813; EC 2.7.1.206]
  Apre_1675: protein-N(pi)-phosphohistidine--sugar phosphotransferase [K02745; EC 2.7.1.-]
  Apre_0383: PTS system, fructose subfamily, IIC subunit [K02770; EC 2.7.1.202]
  Apre_0382: 1-phosphofructokinase [K00882; EC 2.7.1.56]
  Apre_0435: 1-phosphofructokinase [K00882; EC 2.7.1.56]
